Organism: Halopseudomonas yangmingensis. Proteins placed by automatic annotation (unreviewed entries).

Sub-pathway: L-methionine from S-methyl-5-thio-alpha-D-ribose 1-phosphate
Step 1 of 6: S-methyl-5-thioribose-1-phosphate isomerase (EC 5.3.1.23). Genes: mtnA (SAMN05216217_10927, A0A1I4S6E6)
  5-(methylsulfanyl)-alpha-D-ribose 1-phosphate = 5-(methylsulfanyl)-D-ribulose 1-phosphate [RHEA:19989]
  5-deoxy-alpha-D-ribose 1-phosphate = 5-deoxy-D-ribulose 1-phosphate [RHEA:61296]

Pathway: L-methionine biosynthesis via salvage pathway (amino-acid biosynthesis) in Halopseudomonas yangmingensis.
